Pathway: Alanine, aspartate and glutamate metabolism - Corynebacterium tuberculostearicum
KEGG pathway ctub00250
Organism: Corynebacterium tuberculostearicum (Prokaryotes > Bacteria > Actinomycetota > Corynebacterium)
The steps and any description are KEGG's general ones. This genome's genes are matched to them by orthology.
Class: Metabolism > Amino acid metabolism

Reactions
Succinate semialdehyde => Succinate. Succinate semialdehyde + NAD+ + H2O <=> Succinate + NADH + H+ (R00713, EC 1.2.1.16). Catalysed by succinate-semialdehyde dehydrogenase / glutarate-semialdehyde dehydrogenase: I6I74_04430, I6I74_04695.
Succinate semialdehyde => Succinate. Succinate semialdehyde + NADP+ + H2O <=> Succinate + NADPH + H+ (R00714, EC 1.2.1.16, 1.2.1.79). Catalysed by succinate-semialdehyde dehydrogenase / glutarate-semialdehyde dehydrogenase: I6I74_04430, I6I74_04695.
L-Glutamate <=> Ammonia + 2-Oxoglutarate. L-Glutamate + NADP+ + H2O <=> 2-Oxoglutarate + Ammonia + NADPH + H+ (R00248, EC 1.4.1.4). Catalysed by glutamate dehydrogenase (NADP+): gdhA (I6I74_01025).
L-Glutamate => L-Glutamine. ATP + L-Glutamate + Ammonia <=> ADP + Orthophosphate + L-Glutamine (R00253, EC 6.3.1.2). Catalysed by glutamine synthetase: glnA (I6I74_01605), I6I74_01680.
L-Glutamine => Ammonia + L-Glutamate. L-Glutamine + H2O <=> L-Glutamate + Ammonia (R00256, EC 3.5.1.2, 6.3.5.5). Catalysed by glutaminase: I6I74_02880; carbamoyl-phosphate synthase large subunit: carB (I6I74_11500); carbamoyl-phosphate synthase small subunit: carA (I6I74_11505); phosphoribosylformylglycinamidine synthase subunit PurQ / glutaminase: purQ (I6I74_03370).
L-Glutamine => Carbamoyl phosphate. 2 ATP + L-Glutamine + HCO3- + H2O <=> 2 ADP + Orthophosphate + L-Glutamate + Carbamoyl phosphate (R00575, EC 6.3.5.5). Catalysed by carbamoyl-phosphate synthase large subunit: carB; carbamoyl-phosphate synthase small subunit: carA.
L-Glutamine => D-Glucosamine 6-phosphate. L-Glutamine + D-Fructose 6-phosphate <=> L-Glutamate + D-Glucosamine 6-phosphate (R00768, EC 2.6.1.16). Catalysed by glutamine---fructose-6-phosphate transaminase (isomerizing): glmS (I6I74_07395).
L-Glutamine => 5-Phosphoribosylamine. 5-Phosphoribosylamine + Diphosphate + L-Glutamate <=> L-Glutamine + 5-Phospho-alpha-D-ribose 1-diphosphate + H2O (R01072, EC 2.4.2.14). Catalysed by amidophosphoribosyltransferase: I6I74_03330.
(S)-1-Pyrroline-5-carboxylate <=> L-Glutamate. (S)-1-Pyrroline-5-carboxylate + NAD+ + 2 H2O <=> L-Glutamate + NADH + H+ (R00707, EC 1.2.1.88). Catalysed by RHH-type transcriptional regulator, proline utilization regulon repressor / proline dehydrogenase / delta 1-pyrroline-5-carboxylate dehydrogenase: I6I74_04150.
(S)-1-Pyrroline-5-carboxylate <=> L-Glutamate. (S)-1-Pyrroline-5-carboxylate + NADP+ + 2 H2O <=> L-Glutamate + NADPH + H+ (R00708, EC 1.2.1.88). Catalysed by RHH-type transcriptional regulator, proline utilization regulon repressor / proline dehydrogenase / delta 1-pyrroline-5-carboxylate dehydrogenase: I6I74_04150.
L-Alanine <=> Pyruvate. L-Alanine + 2-Oxoglutarate <=> Pyruvate + L-Glutamate (R00258, EC 2.6.1.2). Catalysed by alanine-synthesizing transaminase: I6I74_04245.
Pyruvate => L-Alanine. L-Alanine + NAD+ + H2O <=> Pyruvate + Ammonia + NADH + H+ (R00396, EC 1.4.1.1). Catalysed by alanine dehydrogenase: ald (I6I74_02790).
L-Asparagine => L-Aspartate. L-Asparagine + H2O <=> L-Aspartate + Ammonia (R00485, EC 3.5.1.1). Catalysed by L-asparaginase: I6I74_01265, I6I74_03345.
L-Aspartate => Fumarate. L-Aspartate <=> Fumarate + Ammonia (R00490, EC 4.3.1.1). Catalysed by aspartate ammonia-lyase: aspA (I6I74_11130).
L-Aspartate <=> L-Asparagine. ATP + L-Aspartate + L-Glutamine + H2O <=> AMP + Diphosphate + L-Asparagine + L-Glutamate (R00578, EC 6.3.5.4). Catalysed by asparagine synthase (glutamine-hydrolysing): asnB (I6I74_01520).
L-Aspartate => N6-(1,2-Dicarboxyethyl)-AMP. GTP + IMP + L-Aspartate <=> GDP + Orthophosphate + N6-(1,2-Dicarboxyethyl)-AMP (R01135, EC 6.3.4.4). Catalysed by adenylosuccinate synthase: I6I74_04030.
N6-(1,2-Dicarboxyethyl)-AMP => Fumarate. N6-(1,2-Dicarboxyethyl)-AMP <=> Fumarate + AMP (R01083, EC 4.3.2.2). Catalysed by adenylosuccinate lyase: I6I74_03405.
L-Aspartate => N-Carbamoyl-L-aspartate. Carbamoyl phosphate + L-Aspartate <=> Orthophosphate + N-Carbamoyl-L-aspartate (R01397, EC 2.1.3.2). Catalysed by aspartate carbamoyltransferase catalytic subunit: I6I74_11515.
L-Aspartate => N-(L-Arginino)succinate. ATP + L-Citrulline + L-Aspartate <=> AMP + Diphosphate + N-(L-Arginino)succinate (R01954, EC 6.3.4.5). Catalysed by argininosuccinate synthase: I6I74_10680.
N-(L-Arginino)succinate => Fumarate. N-(L-Arginino)succinate <=> Fumarate + L-Arginine (R01086, EC 4.3.2.1). Catalysed by argininosuccinate lyase: argH (I6I74_10685).
